ADGRB1
Organism: Canis lupus familiaris

Receptors in cell-cell communication lists:
RTN4R: listed by ConnectomeDB2025; inferred from the human pair; PMID 30477585
RTN4RL1: listed by ConnectomeDB2025; inferred from the human pair; PMID 30477585
RTN4RL2: listed by ConnectomeDB2025; inferred from the human pair; PMID 30477585